UMP biosynthesis via de novo pathway in Corynebacterium riegelii

Class: Pyrimidine metabolism. Proteins placed by automatic annotation (unreviewed entries).

Sub-pathway: (S)-dihydroorotate from bicarbonate
Step 1 of 3: carbamoyl-phosphate synthase (glutamine-hydrolyzing) (EC 6.3.5.5); carbamoyl-phosphate synthase (ammonia) (EC 6.3.4.16). Genes: carB (AK829_03025, A0A0K1RA53)
  hydrogencarbonate + L-glutamine + 2 ATP + H2O = carbamoyl phosphate + L-glutamate + 2 ADP + phosphate + 2 H(+) [RHEA:18633]
  hydrogencarbonate + NH4(+) + 2 ATP = carbamoyl phosphate + 2 ADP + phosphate + 2 H(+) [RHEA:18029]
Step 2 of 3: aspartate carbamoyltransferase (EC 2.1.3.2). Genes: pyrB (AK829_03010, A0A0K1RA54)
  carbamoyl phosphate + L-aspartate = N-carbamoyl-L-aspartate + phosphate + H(+) [RHEA:20013]
Step 3 of 3: dihydroorotase (EC 3.5.2.3). Genes: pyrC (AK829_03015, A0A0K1RAU2)
  (S)-dihydroorotate + H2O = N-carbamoyl-L-aspartate + H(+) [RHEA:24296]

Sub-pathway: orotate from (S)-dihydroorotate (quinone route)
Step 1 of 1: dihydroorotate dehydrogenase (quinone) (EC 1.3.5.2). Genes: pyrD (AK829_03390, A0A0K1RAE4)
  (S)-dihydroorotate + a quinone = orotate + a quinol [RHEA:30187]

Sub-pathway: UMP from orotate
Step 1 of 2: orotate phosphoribosyltransferase (EC 2.4.2.10). Genes: pyrE (AK829_11360, A0A0K1RDW0)
  orotidine 5'-phosphate + diphosphate = orotate + 5-phospho-alpha-D-ribose 1-diphosphate [RHEA:10380]
Step 2 of 2: orotidine-5'-phosphate decarboxylase (EC 4.1.1.23). Genes: AK829_03030 (A0A0K1RA89)
  orotidine 5'-phosphate + H(+) = UMP + CO2 [RHEA:11596]
